Adenosylcobalamin biosynthesis in Saccharibacillus brassicae

Class: Cofactor biosynthesis. Proteins placed by automatic annotation (unreviewed entries).

Sub-pathway: adenosylcobalamin from cob(II)yrinate a,c-diamide
Step 2 of 7: corrinoid adenosyltransferase (EC 2.5.1.17). Genes: FFV09_17615 (A0A4Y6V123)
  2 cob(II)alamin + reduced [electron-transfer flavoprotein] + 2 ATP = 2 adenosylcob(III)alamin + 2 triphosphate + oxidized [electron-transfer flavoprotein] + 3 H(+) [RHEA:28671]
  2 cob(II)yrinate a,c diamide + reduced [electron-transfer flavoprotein] + 2 ATP = 2 adenosylcob(III)yrinate a,c-diamide + 2 triphosphate + oxidized [electron-transfer flavoprotein] + 3 H(+) [RHEA:11528]
